Organism: Setaria viridis
Source: MapMan bin assignment (PLAZA 5.0)

Genes assigned to this bin (5):
LOC117844244, LOC117845678, LOC117838578, LOC117864371, LOC117841738

MapMan bin: Clade-specific metabolism > Brassicaceae > glucosinolate biosynthesis > gamma-glutamyl peptidase
Identifier: 30.1.1.7
Parent bin: Clade-specific metabolism > Brassicaceae > glucosinolate biosynthesis
